Glycine biosynthesis in Jeotgalibacillus campisalis

Class: Amino-acid biosynthesis. Proteins placed by automatic annotation (unreviewed entries).

Sub-pathway: glycine from L-serine
Step 1 of 1: glycine hydroxymethyltransferase (EC 2.1.2.1). Genes: glyA (KR50_37060, A0A0C2VH21)
  (6R)-5,10-methylene-5,6,7,8-tetrahydrofolate + glycine + H2O = (6S)-5,6,7,8-tetrahydrofolate + L-serine [RHEA:15481]
